Organism: Streptomyces nodosus. Proteins placed by automatic annotation (unreviewed entries).

Sub-pathway: IMP from 5-formamido-1-(5-phospho-D-ribosyl)imidazole-4-carboxamide
Step 1 of 1: IMP cyclohydrolase (EC 3.5.4.10); phosphoribosylaminoimidazolecarboxamide formyltransferase (EC 2.1.2.3). Genes: purH (SNOD_20285, A0A0B5DNT1)
  IMP + H2O = 5-formamido-1-(5-phospho-D-ribosyl)imidazole-4-carboxamide [RHEA:18445]
  (6R)-10-formyltetrahydrofolate + 5-amino-1-(5-phospho-beta-D-ribosyl)imidazole-4-carboxamide = 5-formamido-1-(5-phospho-D-ribosyl)imidazole-4-carboxamide + (6S)-5,6,7,8-tetrahydrofolate [RHEA:22192]

Sub-pathway: N(1)-(5-phospho-D-ribosyl)glycinamide from 5-phospho-alpha-D-ribose 1-diphosphate
Step 1 of 2: amidophosphoribosyltransferase (EC 2.4.2.14). Genes: purF (SNOD_16345, A0A0B5DJK6)
  5-phospho-beta-D-ribosylamine + L-glutamate + diphosphate = 5-phospho-alpha-D-ribose 1-diphosphate + L-glutamine + H2O [RHEA:14905]
Step 2 of 2: phosphoribosylamine--glycine ligase (EC 6.3.4.13). Genes: purD (SNOD_16410, A0A0B5DCX2)
  5-phospho-beta-D-ribosylamine + glycine + ATP = N(1)-(5-phospho-beta-D-ribosyl)glycinamide + ADP + phosphate + H(+) [RHEA:17453]

Sub-pathway: N(2)-formyl-N(1)-(5-phospho-D-ribosyl)glycinamide from N(1)-(5-phospho-D-ribosyl)glycinamide (10-formyl THF route)
Step 1 of 1: phosphoribosylglycinamide formyltransferase 1 (EC 2.1.2.2). Genes: purN (SNOD_20280, A0A0B5DLS8)
  N(1)-(5-phospho-beta-D-ribosyl)glycinamide + (6R)-10-formyltetrahydrofolate = N(2)-formyl-N(1)-(5-phospho-beta-D-ribosyl)glycinamide + (6S)-5,6,7,8-tetrahydrofolate + H(+) [RHEA:15053]

Sub-pathway: 5-amino-1-(5-phospho-D-ribosyl)imidazole from N(2)-formyl-N(1)-(5-phospho-D-ribosyl)glycinamide
Step 1 of 2: phosphoribosylformylglycinamidine synthase (EC 6.3.5.3). Genes: purS (SNOD_16370, A0A0B5DDY2)
  N(2)-formyl-N(1)-(5-phospho-beta-D-ribosyl)glycinamide + L-glutamine + ATP + H2O = 2-formamido-N(1)-(5-O-phospho-beta-D-ribosyl)acetamidine + L-glutamate + ADP + phosphate + H(+) [RHEA:17129]
Step 1 of 2: phosphoribosylformylglycinamidine synthase (EC 6.3.5.3); glutaminase (EC 3.5.1.2). Genes: purQ (SNOD_16365, A0A0B5DCW7)
  N(2)-formyl-N(1)-(5-phospho-beta-D-ribosyl)glycinamide + L-glutamine + ATP + H2O = 2-formamido-N(1)-(5-O-phospho-beta-D-ribosyl)acetamidine + L-glutamate + ADP + phosphate + H(+) [RHEA:17129]
  L-glutamine + H2O = L-glutamate + NH4(+) [RHEA:15889]
Step 2 of 2: phosphoribosylformylglycinamidine cyclo-ligase (EC 6.3.3.1). Genes: purM (SNOD_16340, A0A0B5DDX6)
  2-formamido-N(1)-(5-O-phospho-beta-D-ribosyl)acetamidine + ATP = 5-amino-1-(5-phospho-beta-D-ribosyl)imidazole + ADP + phosphate + H(+) [RHEA:23032]

Sub-pathway: 5-amino-1-(5-phospho-D-ribosyl)imidazole-4-carboxylate from 5-amino-1-(5-phospho-D-ribosyl)imidazole (N5-CAIR route)
Step 1 of 2: 5-(carboxyamino)imidazole ribonucleotide synthase (EC 6.3.4.18). Genes: purK (SNOD_13880, A0A0B5DLX2)
  5-amino-1-(5-phospho-beta-D-ribosyl)imidazole + hydrogencarbonate + ATP = 5-carboxyamino-1-(5-phospho-D-ribosyl)imidazole + ADP + phosphate + 2 H(+) [RHEA:19317]
Step 2 of 2: 5-(carboxyamino)imidazole ribonucleotide mutase (EC 5.4.99.18). Genes: purE (SNOD_13875, A0A0B5DKM8)
  5-carboxyamino-1-(5-phospho-D-ribosyl)imidazole + H(+) = 5-amino-1-(5-phospho-D-ribosyl)imidazole-4-carboxylate [RHEA:13193]

Sub-pathway: 5-amino-1-(5-phospho-D-ribosyl)imidazole-4-carboxamide from 5-amino-1-(5-phospho-D-ribosyl)imidazole-4-carboxylate
Step 1 of 2: phosphoribosylaminoimidazolesuccinocarboxamide synthase (EC 6.3.2.6). Genes: purC (SNOD_16395, A0A0B5DLS2)
  5-amino-1-(5-phospho-D-ribosyl)imidazole-4-carboxylate + L-aspartate + ATP = (2S)-2-[5-amino-1-(5-phospho-beta-D-ribosyl)imidazole-4-carboxamido]succinate + ADP + phosphate + 2 H(+) [RHEA:22628]
Step 2 of 2: adenylosuccinate lyase (EC 4.3.2.2). Genes: SNOD_05640 (A0A0B5DEF7)
  N(6)-(1,2-dicarboxyethyl)-AMP = fumarate + AMP [RHEA:16853]
  (2S)-2-[5-amino-1-(5-phospho-beta-D-ribosyl)imidazole-4-carboxamido]succinate = 5-amino-1-(5-phospho-beta-D-ribosyl)imidazole-4-carboxamide + fumarate [RHEA:23920]

Sub-pathway: formate from 10-formyl-5,6,7,8-tetrahydrofolate
Step 1 of 1: formyltetrahydrofolate deformylase (EC 3.5.1.10). Genes: purU (SNOD_14950, A0A0B5DC72), purU (SNOD_01080, A0A0B5DC83)
  (6R)-10-formyltetrahydrofolate + H2O = (6S)-5,6,7,8-tetrahydrofolate + formate + H(+) [RHEA:19833]

Pathway: IMP biosynthesis via de novo pathway (purine metabolism) in Streptomyces nodosus.
